Organism: Anaeromyxobacter diazotrophicus. Proteins placed by automatic annotation (unreviewed entries).

Sub-pathway: lipid IV(A) from (3R)-3-hydroxytetradecanoyl-[acyl-carrier-protein] and UDP-N-acetyl-alpha-D-glucosamine
Step 2 of 6: UDP-3-O-acyl-N-acetylglucosamine deacetylase (EC 3.5.1.108). Genes: lpxC (AMYX_08510, A0A7I9VJ05)
  a UDP-3-O-[(3R)-3-hydroxyacyl]-N-acetyl-alpha-D-glucosamine + H2O = a UDP-3-O-[(3R)-3-hydroxyacyl]-alpha-D-glucosamine + acetate [RHEA:67816]
Step 6 of 6: tetraacyldisaccharide 4'-kinase (EC 2.7.1.130). Genes: lpxK (AMYX_10620, A0A7I9VIT7)
  a lipid A disaccharide + ATP = a lipid IVA + ADP + H(+) [RHEA:67840]

Pathway: lipid IV(A) biosynthesis (glycolipid biosynthesis) in Anaeromyxobacter diazotrophicus.
